AMP biosynthesis via de novo pathway in Glarea lozoyensis ATCC 20868

Class: Purine metabolism. Proteins placed by automatic annotation (unreviewed entries).

Sub-pathway: AMP from IMP
Step 1 of 2: adenylosuccinate synthase (EC 6.3.4.4). Genes: GLAREA_05916 (S3D6Z3)
  IMP + L-aspartate + GTP = N(6)-(1,2-dicarboxyethyl)-AMP + GDP + phosphate + 2 H(+) [RHEA:15753]
Step 2 of 2: adenylosuccinate lyase (EC 4.3.2.2). Genes: GLAREA_01322 (S3CHT1)
  (2S)-2-[5-amino-1-(5-phospho-beta-D-ribosyl)imidazole-4-carboxamido]succinate = 5-amino-1-(5-phospho-beta-D-ribosyl)imidazole-4-carboxamide + fumarate [RHEA:23920]
  N(6)-(1,2-dicarboxyethyl)-AMP = fumarate + AMP [RHEA:16853]
